Organism: Lotus japonicus
Source: MapMan bin assignment (PLAZA 5.0)

Genes assigned to this bin (2):
- Lj4g0012636
- Lj2g0020807

MapMan bin: Vesicle trafficking > post-Golgi trafficking > vesicle tethering > TRAPP-II complex-specific components > plant-specific component TRIPP
Identifier: 22.3.4.6.5
Parent bin: Vesicle trafficking > post-Golgi trafficking > vesicle tethering > TRAPP-II complex-specific components
